Coenzyme A biosynthesis in Mucilaginibacter ginsenosidivorax

Class: Cofactor biosynthesis. Proteins placed by automatic annotation (unreviewed entries).

Sub-pathway: CoA from (R)-pantothenate
Step 1 of 5: pantothenate kinase (EC 2.7.1.33). Genes: coaX (FSB76_17715, A0A5B8W2F6)
  (R)-pantothenate + ATP = (R)-4'-phosphopantothenate + ADP + H(+) [RHEA:16373]
Step 3 of 5: phosphopantothenoylcysteine decarboxylase (EC 4.1.1.36); phosphopantothenate--cysteine ligase (CTP) (EC 6.3.2.5). Genes: coaBC (FSB76_18780, A0A5B8W2D4)
  N-[(R)-4-phosphopantothenoyl]-L-cysteine + H(+) = (R)-4'-phosphopantetheine + CO2 [RHEA:16793]
  (R)-4'-phosphopantothenate + L-cysteine + CTP = N-[(R)-4-phosphopantothenoyl]-L-cysteine + CMP + diphosphate + H(+) [RHEA:19397]
Step 4 of 5: pantetheine-phosphate adenylyltransferase (EC 2.7.7.3). Genes: coaD (FSB76_28585, A0A5B8WCP3)
  (R)-4'-phosphopantetheine + ATP + H(+) = 3'-dephospho-CoA + diphosphate [RHEA:19801]
Step 5 of 5: dephospho-CoA kinase (EC 2.7.1.24). Genes: coaE (FSB76_23605, A0A5B8W3Z7)
  3'-dephospho-CoA + ATP = ADP + CoA + H(+) [RHEA:18245]
